# Tshr
Organism: Rattus norvegicus
Protein name: Thyrotropin receptor

Ligands in cell-cell communication lists:
1. Cga (Glycoprotein hormones alpha chain): listed by ConnectomeDB2025; inferred from the human pair; PMID 7919997
2. Fn1 (Fibronectin): listed by ConnectomeDB2025; inferred from the human pair; PMID 11981027
3. Gpha2 (Glycoprotein hormone alpha-2): listed by ConnectomeDB2025; inferred from the human pair; PMID 12045258
4. Gphb5: listed by ConnectomeDB2025; inferred from the human pair; PMID 16210345
5. Tshb (Thyrotropin subunit beta): listed by ConnectomeDB2025; inferred from the human pair; PMID 15571461, 2558651